Pathway: Purine metabolism - Aspergillus fischeri
KEGG pathway nfi00230
Organism: Aspergillus fischeri (Eukaryotes > Fungi > Ascomycetes > Eurotiomycetes)
The steps and any description are KEGG's general ones. This genome's genes are matched to them by orthology.
Class: Metabolism > Nucleotide metabolism

[De novo purine biosynthesis, PRPP + glutamine => IMP (module M00048, complete in this genome)]
Step 1: 5-Phospho-alpha-D-ribose 1-diphosphate + L-Glutamine => 5-Phosphoribosylamine. 5-Phosphoribosylamine + Diphosphate + L-Glutamate <=> L-Glutamine + 5-Phospho-alpha-D-ribose 1-diphosphate + H2O (R01072, EC 2.4.2.14). Catalysed by amidophosphoribosyltransferase: NFIA_050270.
Step 2: 5-Phosphoribosylamine => 5'-Phosphoribosylglycinamide. ATP + 5-Phosphoribosylamine + Glycine <=> ADP + Orthophosphate + 5'-Phosphoribosylglycinamide (R04144, EC 6.3.4.13). Catalysed by phosphoribosylamine--glycine ligase / phosphoribosylformylglycinamidine cyclo-ligase: NFIA_051280.
Step 3: 5'-Phosphoribosylglycinamide => 5'-Phosphoribosyl-N-formylglycinamide. 10-Formyltetrahydrofolate + 5'-Phosphoribosylglycinamide <=> Tetrahydrofolate + 5'-Phosphoribosyl-N-formylglycinamide (R04325, EC 2.1.2.2). Catalysed by phosphoribosylglycinamide formyltransferase: NFIA_086170.
Step 4: 5'-Phosphoribosyl-N-formylglycinamide => 2-(Formamido)-N1-(5'-phosphoribosyl)acetamidine. ATP + 5'-Phosphoribosyl-N-formylglycinamide + L-Glutamine + H2O <=> ADP + Orthophosphate + 2-(Formamido)-N1-(5'-phosphoribosyl)acetamidine + L-Glutamate (R04463, EC 6.3.5.3). Catalysed by phosphoribosylformylglycinamidine synthase: NFIA_039380.
Step 5: 2-(Formamido)-N1-(5'-phosphoribosyl)acetamidine => Aminoimidazole ribotide. ATP + 2-(Formamido)-N1-(5'-phosphoribosyl)acetamidine <=> ADP + Orthophosphate + Aminoimidazole ribotide (R04208, EC 6.3.3.1). Catalysed by phosphoribosylamine--glycine ligase / phosphoribosylformylglycinamidine cyclo-ligase: NFIA_051280.
Step 6: Aminoimidazole ribotide => 5-Carboxyamino-1-(5-phospho-D-ribosyl)imidazole. Reaction R07404. No gene is listed for this step.
Step 7: 5-Carboxyamino-1-(5-phospho-D-ribosyl)imidazole <=> 1-(5-Phospho-D-ribosyl)-5-amino-4-imidazolecarboxylate. Reaction R07405. No gene is listed for this step.
- Alternative to steps 6-7: Aminoimidazole ribotide <=> 1-(5-Phospho-D-ribosyl)-5-amino-4-imidazolecarboxylate. 1-(5-Phospho-D-ribosyl)-5-amino-4-imidazolecarboxylate <=> Aminoimidazole ribotide + CO2 (R04209, EC 4.1.1.21). Catalysed by phosphoribosylaminoimidazole carboxylase: NFIA_103710.
Step 8: 1-(5-Phospho-D-ribosyl)-5-amino-4-imidazolecarboxylate <=> 1-(5'-Phosphoribosyl)-5-amino-4-(N-succinocarboxamide)-imidazole. ATP + 1-(5-Phospho-D-ribosyl)-5-amino-4-imidazolecarboxylate + L-Aspartate <=> ADP + Orthophosphate + 1-(5'-Phosphoribosyl)-5-amino-4-(N-succinocarboxamide)-imidazole (R04591, EC 6.3.2.6). Catalysed by phosphoribosylaminoimidazole-succinocarboxamide synthase: NFIA_071050.
Step 9: 1-(5'-Phosphoribosyl)-5-amino-4-(N-succinocarboxamide)-imidazole <=> 1-(5'-Phosphoribosyl)-5-amino-4-imidazolecarboxamide. 1-(5'-Phosphoribosyl)-5-amino-4-(N-succinocarboxamide)-imidazole <=> Fumarate + 1-(5'-Phosphoribosyl)-5-amino-4-imidazolecarboxamide (R04559, EC 4.3.2.2). Catalysed by adenylosuccinate lyase: NFIA_087140.
Step 10: 1-(5'-Phosphoribosyl)-5-amino-4-imidazolecarboxamide => 1-(5'-Phosphoribosyl)-5-formamido-4-imidazolecarboxamide. 10-Formyltetrahydrofolate + 1-(5'-Phosphoribosyl)-5-amino-4-imidazolecarboxamide <=> Tetrahydrofolate + 1-(5'-Phosphoribosyl)-5-formamido-4-imidazolecarboxamide (R04560, EC 2.1.2.3). Catalysed by phosphoribosylaminoimidazolecarboxamide formyltransferase / IMP cyclohydrolase: NFIA_108500.
Step 11: 1-(5'-Phosphoribosyl)-5-formamido-4-imidazolecarboxamide <=> IMP. IMP + H2O <=> 1-(5'-Phosphoribosyl)-5-formamido-4-imidazolecarboxamide (R01127, EC 3.5.4.10). Catalysed by phosphoribosylaminoimidazolecarboxamide formyltransferase / IMP cyclohydrolase: NFIA_108500.

[Adenine ribonucleotide degradation, AMP => Urate (module M00958, complete in this genome)]
Step 1: AMP => IMP. AMP + H2O <=> IMP + Ammonia (R00181, EC 3.5.4.6). Catalysed by AMP deaminase: NFIA_096550.
Step 2: IMP => Inosine. IMP + H2O <=> Inosine + Orthophosphate (R01126, EC 3.1.3.99, 3.1.3.-). Catalysed by IMP and pyridine-specific 5'-nucleotidase: NFIA_044530.
Step 3: From the substrate of step 1: AMP => Adenosine. Reaction R00183. No gene is listed for this step.
Step 4: Adenosine => Inosine. Adenosine + H2O <=> Inosine + Ammonia (R01560, EC 3.5.4.4). Catalysed by adenosine deaminase CECR1: NFIA_059100, NFIA_061990.
Step 5: Inosine <=> Hypoxanthine. Inosine + Orthophosphate <=> Hypoxanthine + alpha-D-Ribose 1-phosphate (R01863, EC 2.4.2.1). Catalysed by purine-nucleoside phosphorylase: NFIA_051890.
Step 6: Hypoxanthine => Xanthine. Hypoxanthine + NAD+ + H2O <=> Xanthine + NADH + H+ (R01768, EC 1.17.1.4). Catalysed by xanthine dehydrogenase/oxidase: NFIA_094210, NFIA_105140. Alternatively: Hypoxanthine + Oxygen + H2O <=> Xanthine + Hydrogen peroxide (R01769, EC 1.17.3.2). Catalysed by xanthine dehydrogenase/oxidase: NFIA_094210, NFIA_105140.
Step 7: Xanthine => Urate. Xanthine + NAD+ + H2O <=> Urate + NADH + H+ (R02103, EC 1.17.1.4). Catalysed by xanthine dehydrogenase/oxidase: NFIA_094210, NFIA_105140. Alternatively: Xanthine + H2O + Oxygen <=> Urate + Hydrogen peroxide (R02107, EC 1.17.3.2). Catalysed by xanthine dehydrogenase/oxidase: NFIA_094210, NFIA_105140.

[Adenine ribonucleotide biosynthesis, IMP => ADP,ATP (module M00049, complete in this genome)]
Step 1: IMP => N6-(1,2-Dicarboxyethyl)-AMP. GTP + IMP + L-Aspartate <=> GDP + Orthophosphate + N6-(1,2-Dicarboxyethyl)-AMP (R01135, EC 6.3.4.4). Catalysed by adenylosuccinate synthase: NFIA_009950.
Step 2: N6-(1,2-Dicarboxyethyl)-AMP => AMP. N6-(1,2-Dicarboxyethyl)-AMP <=> Fumarate + AMP (R01083, EC 4.3.2.2). Catalysed by adenylosuccinate lyase: NFIA_087140.
Step 3: AMP <=> ADP. ATP + AMP <=> 2 ADP (R00127, EC 2.7.4.3). Catalysed by adenylate kinase: NFIA_017220; adenylate kinase: NFIA_037480. Alternatively: Nucleoside triphosphate + AMP <=> NDP + ADP (R00333, EC 2.7.4.10). Catalysed by nucleoside-triphosphate--adenylate kinase: NFIA_021230.
Step 4: ADP <=> ATP. ATP + NDP <=> ADP + Nucleoside triphosphate (R00331, EC 2.7.4.6). Catalysed by nucleoside-diphosphate kinase: NFIA_038620.

[Guanine ribonucleotide biosynthesis, IMP => GDP,GTP (module M00050, complete in this genome)]
Step 1: IMP => Xanthosine 5'-phosphate. IMP + NAD+ + H2O <=> Xanthosine 5'-phosphate + NADH + H+ (R01130, EC 1.1.1.205). Catalysed by IMP dehydrogenase: NFIA_035970.
Step 2: Xanthosine 5'-phosphate => GMP. ATP + Xanthosine 5'-phosphate + Ammonia <=> AMP + Diphosphate + GMP (R01230, EC 6.3.5.2). Catalysed by GMP synthase (glutamine-hydrolysing): NFIA_001970. Alternatively: ATP + Xanthosine 5'-phosphate + L-Glutamine + H2O <=> AMP + Diphosphate + GMP + L-Glutamate (R01231, EC 6.3.5.2). Catalysed by GMP synthase (glutamine-hydrolysing): NFIA_001970.
Step 3: GMP <=> GDP. ATP + GMP <=> ADP + GDP (R00332, EC 2.7.4.8). Catalysed by guanylate kinase: NFIA_016820.
Step 4: GDP <=> GTP. ATP + GDP <=> ADP + GTP (R00330, EC 2.7.4.6). Catalysed by nucleoside-diphosphate kinase: NFIA_038620.

[Deoxyribonucleotide biosynthesis, ADP/GDP/CDP/UDP => dATP/dGTP/dCTP/dUTP (module M00053, complete in this genome)]
Step 1: ADP => dADP. dADP + Thioredoxin disulfide + H2O <=> Thioredoxin + ADP (R02017, EC 1.17.4.1). Catalysed by ribonucleoside-diphosphate reductase subunit M1: NFIA_109530; ribonucleoside-diphosphate reductase subunit M2: NFIA_074900.
Step 2: dADP <=> dATP. ATP + dADP <=> ADP + dATP (R01137, EC 2.7.4.6). Catalysed by nucleoside-diphosphate kinase: NFIA_038620.
Step 3: New starting compound: GDP => dGDP. dGDP + Thioredoxin disulfide + H2O <=> GDP + Thioredoxin (R02019, EC 1.17.4.1). Catalysed by ribonucleoside-diphosphate reductase subunit M1: NFIA_109530; ribonucleoside-diphosphate reductase subunit M2: NFIA_074900.
Step 4: dGDP <=> dGTP. ATP + dGDP <=> ADP + dGTP (R01857, EC 2.7.4.6). Catalysed by nucleoside-diphosphate kinase: NFIA_038620.
Step 5: New starting compound: CDP => dCDP. dCDP + Thioredoxin disulfide + H2O <=> Thioredoxin + CDP (R02024, EC 1.17.4.1). Catalysed by ribonucleoside-diphosphate reductase subunit M1: NFIA_109530; ribonucleoside-diphosphate reductase subunit M2: NFIA_074900.
Step 6: dCDP => dCTP. ATP + dCDP <=> ADP + dCTP (R02326, EC 2.7.4.6). Catalysed by nucleoside-diphosphate kinase: NFIA_038620.
Step 7: New starting compound: UDP => dUDP. dUDP + Thioredoxin disulfide + H2O <=> Thioredoxin + UDP (R02018, EC 1.17.4.1). Catalysed by ribonucleoside-diphosphate reductase subunit M1: NFIA_109530; ribonucleoside-diphosphate reductase subunit M2: NFIA_074900.
Step 8: dUDP => dUTP. ATP + dUDP <=> ADP + dUTP (R02331, EC 2.7.4.6). Catalysed by nucleoside-diphosphate kinase: NFIA_038620.

[Purine degradation, xanthine => urea (module M00546, partly present)]
Step 1: Xanthine => Urate. Reaction R02103 (NFIA_094210, NFIA_105140), as in step 7 of module M00958. Alternatively: Reaction R02107 (NFIA_094210, NFIA_105140), as in step 7 of module M00958.
Step 2: Urate => 5-Hydroxyisourate. Urate + Oxygen + H2O <=> 5-Hydroxyisourate + Hydrogen peroxide (R02106, EC 1.7.3.3). Catalysed by urate oxidase: NFIA_085890.
Step 3: 5-Hydroxyisourate => 5-Hydroxy-2-oxo-4-ureido-2,5-dihydro-1H-imidazole-5-carboxylate. 5-Hydroxyisourate + H2O <=> 5-Hydroxy-2-oxo-4-ureido-2,5-dihydro-1H-imidazole-5-carboxylate (R06601, EC 3.5.2.17). Catalysed by 5-hydroxyisourate hydrolase: NFIA_065960.
Step 4: 5-Hydroxy-2-oxo-4-ureido-2,5-dihydro-1H-imidazole-5-carboxylate => (S)-Allantoin. Reaction R06604. No gene is listed for this step.
Step 5: (S)-Allantoin <=> Allantoate. (S)-Allantoin + H2O <=> Allantoate (R02425, EC 3.5.2.5). Catalysed by allantoinase: NFIA_034620.
Step 6: Allantoate <=> Urea. Allantoate + H2O <=> (S)-Ureidoglycolate + Urea (R02422, EC 3.5.3.4). Catalysed by allantoicase: NFIA_064750.

[Guanine ribonucleotide degradation, GMP => Urate (module M00959, partly present)]
Step 1: GMP => Guanosine. Reaction R01227. No gene is listed for this step.
Step 2: Guanosine <=> Guanine. Guanosine + Orthophosphate <=> Guanine + alpha-D-Ribose 1-phosphate (R02147, EC 2.4.2.1). Catalysed by purine-nucleoside phosphorylase: NFIA_051890.
Step 3: Guanine => Xanthine. Guanine + H2O <=> Xanthine + Ammonia (R01676, EC 3.5.4.3). Catalysed by guanine deaminase: NFIA_029630, NFIA_047180, NFIA_055930.
Step 4: Xanthine => Urate. Reaction R02103 (NFIA_094210, NFIA_105140), as in step 7 of module M00958. Alternatively: Reaction R02107 (NFIA_094210, NFIA_105140), as in step 7 of module M00958.

[Further reactions]
- D-Ribose 5-phosphate => 5-Phospho-alpha-D-ribose 1-diphosphate. ATP + D-Ribose 5-phosphate <=> AMP + 5-Phospho-alpha-D-ribose 1-diphosphate (R01049, EC 2.7.6.1). Catalysed by ribose-phosphate pyrophosphokinase: NFIA_026920, NFIA_063980, NFIA_105300.
- 1-(5'-Phosphoribosyl)-5-amino-4-imidazolecarboxamide <=> 5-Amino-4-imidazolecarboxyamide. 1-(5'-Phosphoribosyl)-5-amino-4-imidazolecarboxamide + Diphosphate <=> 5-Amino-4-imidazolecarboxyamide + 5-Phospho-alpha-D-ribose 1-diphosphate (R04378, EC 2.4.2.7). Catalysed by adenine phosphoribosyltransferase: NFIA_115040.
- Adenine => Hypoxanthine. Adenine + H2O <=> Hypoxanthine + Ammonia (R01244, EC 3.5.4.2). Catalysed by adenine deaminase: NFIA_084680.
- Adenine <=> Deoxyadenosine. Deoxyadenosine + Orthophosphate <=> Adenine + 2-Deoxy-D-ribose 1-phosphate (R02557, EC 2.4.2.1). Catalysed by purine-nucleoside phosphorylase: NFIA_051890.
- dAMP <=> dADP. ATP + dAMP <=> ADP + dADP (R01547, EC 2.7.4.3). Catalysed by adenylate kinase: NFIA_017220; adenylate kinase: NFIA_037480.
- dAMP <=> Deoxyadenosine. dAMP + H2O <=> Deoxyadenosine + Orthophosphate (R02088, EC 3.1.3.89). Catalysed by 5'-deoxynucleotidase: NFIA_086930, NFIA_094390.
- Deoxyadenosine => Deoxyinosine. Deoxyadenosine + H2O <=> Deoxyinosine + Ammonia (R02556, EC 3.5.4.4). Catalysed by adenosine deaminase CECR1: NFIA_059100, NFIA_061990.
- Deoxyinosine <=> Hypoxanthine. Deoxyinosine + Orthophosphate <=> Hypoxanthine + 2-Deoxy-D-ribose 1-phosphate (R02748, EC 2.4.2.1). Catalysed by purine-nucleoside phosphorylase: NFIA_051890.
- Adenine => 8-Hydroxyadenine. Adenine + NAD+ + H2O <=> 8-Hydroxyadenine + NADH + H+ (R12987, EC 1.17.1.4). Catalysed by xanthine dehydrogenase/oxidase: NFIA_094210, NFIA_105140.
- 8-Hydroxyadenine => 2,8-Dihydroxyadenine. 8-Hydroxyadenine + NAD+ + H2O <=> 2,8-Dihydroxyadenine + NADH + H+ (R12988, EC 1.17.1.4). Catalysed by xanthine dehydrogenase/oxidase: NFIA_094210, NFIA_105140.
- 8-Hydroxyadenine => 2,8-Dihydroxyadenine. 8-Hydroxyadenine + H2O + Oxygen <=> 2,8-Dihydroxyadenine + Hydrogen peroxide (R12990, EC 1.17.3.2). Catalysed by xanthine dehydrogenase/oxidase: NFIA_094210, NFIA_105140.
- Adenine => 8-Hydroxyadenine. Adenine + H2O + Oxygen <=> 8-Hydroxyadenine + Hydrogen peroxide (R12989, EC 1.17.3.2). Catalysed by xanthine dehydrogenase/oxidase: NFIA_094210, NFIA_105140.
- AMP <=> Adenine. AMP + Diphosphate <=> Adenine + 5-Phospho-alpha-D-ribose 1-diphosphate (R00190, EC 2.4.2.7). Catalysed by adenine phosphoribosyltransferase: NFIA_115040.
- Adenosine <=> AMP. ATP + Adenosine <=> ADP + AMP (R00185, EC 2.7.1.20). Catalysed by adenosine kinase: NFIA_036740.
- Adenosine <=> Adenine. Adenosine + Orthophosphate <=> Adenine + alpha-D-Ribose 1-phosphate (R01561, EC 2.4.2.1). Catalysed by purine-nucleoside phosphorylase: NFIA_051890.
- Xanthosine <=> Xanthine. Xanthosine + Orthophosphate <=> Xanthine + alpha-D-Ribose 1-phosphate (R02297, EC 2.4.2.1). Catalysed by purine-nucleoside phosphorylase: NFIA_051890.
- (S)-Ureidoglycolate <=> Urea + Glyoxylate. (S)-Ureidoglycolate <=> Glyoxylate + Urea (R00776, EC 4.3.2.3). Catalysed by ureidoglycolate lyase: NFIA_097540.
- Urea => HCO3- + Ammonia. Urea + 2 H2O <=> HCO3- + 2 Ammonia (R13420, EC 3.5.1.5). Catalysed by urease: NFIA_020190, NFIA_073160.
- ADP => AMP. ADP + H2O <=> AMP + Orthophosphate (R00122, EC 3.6.1.5). Catalysed by Golgi apyrase: NFIA_076250.
- ADP => P1,P4-Bis(5'-adenosyl)tetraphosphate. ADP + ATP <=> Orthophosphate + P1,P4-Bis(5'-adenosyl)tetraphosphate (R00126, EC 2.7.7.53). Catalysed by sulfate adenylyltransferase (ADP) / ATP adenylyltransferase: NFIA_097810.
- ATP => ADP. ATP + H2O <=> ADP + Orthophosphate (R00086, EC 3.6.1.5). Catalysed by Golgi apyrase: NFIA_076250.
- ATP => 3',5'-Cyclic AMP. ATP <=> 3',5'-Cyclic AMP + Diphosphate (R00089, EC 4.6.1.1). Catalysed by adenylate cyclase: NFIA_054170.
- GDP => GMP. GDP + H2O <=> GMP + Orthophosphate (R00328, EC 3.6.1.5). Catalysed by Golgi apyrase: NFIA_076250.
- dGTP => dGMP. dGTP + H2O <=> dGMP + Diphosphate (R01855, EC 3.6.1.-). Catalysed by XTP/dITP diphosphohydrolase: NFIA_037490, NFIA_094060.
- dGMP <=> Deoxyguanosine. dGMP + H2O <=> Deoxyguanosine + Orthophosphate (R01968, EC 3.1.3.89). Catalysed by 5'-deoxynucleotidase: NFIA_086930, NFIA_094390.
- dGMP <=> dGDP. ATP + dGMP <=> ADP + dGDP (R02090, EC 2.7.4.8). Catalysed by guanylate kinase: NFIA_016820.
- N6-Succino-2-amino-2'-deoxyadenylate => dZMP. N6-Succino-2-amino-2'-deoxyadenylate <=> dZMP + Fumarate (R12851, EC 4.3.2.2). Catalysed by adenylosuccinate lyase: NFIA_087140.
- dZMP => dZDP. dZMP + ATP <=> dZDP + ADP (R12852, EC 2.7.4.8). Catalysed by guanylate kinase: NFIA_016820.
- dZDP => dZTP. dZDP + ATP <=> dZTP + ADP (R12853, EC 2.7.4.6). Catalysed by nucleoside-diphosphate kinase: NFIA_038620.
- Deoxyguanosine <=> Guanine. Deoxyguanosine + Orthophosphate <=> Guanine + 2-Deoxy-D-ribose 1-phosphate (R01969, EC 2.4.2.1). Catalysed by purine-nucleoside phosphorylase: NFIA_051890.
- GTP => GDP. GTP + H2O <=> GDP + Orthophosphate (R00335, EC 3.6.1.5). Catalysed by Golgi apyrase: NFIA_076250.
- Guanosine 3'-diphosphate 5'-triphosphate <=> Guanosine 3',5'-bis(diphosphate). Guanosine 3'-diphosphate 5'-triphosphate + H2O <=> Guanosine 3',5'-bis(diphosphate) + Orthophosphate (R03409, EC 3.6.1.11). Catalysed by exopolyphosphatase: NFIA_038700.
- GTP => 3',5'-Cyclic GMP. GTP <=> 3',5'-Cyclic GMP + Diphosphate (R00434, EC 4.6.1.1). Catalysed by adenylate cyclase: NFIA_054170.
- P1,P3-Bis(5'-adenosyl) triphosphate => ADP. P1,P3-Bis(5'-adenosyl) triphosphate + H2O <=> ADP + AMP (R00187, EC 3.6.1.29). Catalysed by bis(5'-adenosyl)-triphosphatase: NFIA_086940.
- ITP => IDP. ITP + H2O <=> IDP + Orthophosphate (R00719, EC 3.6.1.5). Catalysed by Golgi apyrase: NFIA_076250.
- IDP <=> ITP. ATP + IDP <=> ADP + ITP (R00722, EC 2.7.4.6). Catalysed by nucleoside-diphosphate kinase: NFIA_038620.
- ITP => IMP. ITP + H2O <=> IMP + Diphosphate (R00720, EC 3.6.1.66). Catalysed by XTP/dITP diphosphohydrolase: NFIA_037490, NFIA_094060.
- IDP => IMP. IDP + H2O <=> IMP + Orthophosphate (R00961, EC 3.6.1.5). Catalysed by Golgi apyrase: NFIA_076250.
- ADP-ribose => D-Ribose 5-phosphate. ADP-ribose + H2O <=> AMP + D-Ribose 5-phosphate (R01054, EC 3.6.1.13, 3.6.1.-). Catalysed by ADP-ribose diphosphatase: NFIA_079050.
- ADP-ribose => alpha-D-Ribose 1-phosphate. ADP-ribose + H2O <=> alpha-D-Ribose 1-phosphate + AMP (R01885, EC 3.6.1.21). Catalysed by ADP-sugar diphosphatase: NFIA_079060.
- alpha-D-Ribose 1-phosphate <=> D-Ribose 5-phosphate (R01057, EC 5.4.2.2). Catalysed by phosphoglucomutase: NFIA_034490, NFIA_065490.
- XTP => Xanthosine 5'-phosphate. XTP + H2O <=> Xanthosine 5'-phosphate + Diphosphate (R02720, EC 3.6.1.66). Catalysed by XTP/dITP diphosphohydrolase: NFIA_037490, NFIA_094060.
- dIDP <=> dITP. ATP + dIDP <=> ADP + dITP (R03530, EC 2.7.4.6). Catalysed by nucleoside-diphosphate kinase: NFIA_038620.
- dITP => 2'-Deoxyinosine 5'-phosphate. dITP + H2O <=> 2'-Deoxyinosine 5'-phosphate + Diphosphate (R03531, EC 3.6.1.66). Catalysed by XTP/dITP diphosphohydrolase: NFIA_037490, NFIA_094060.
- Sulfate => Adenylyl sulfate. ATP + Sulfate <=> Diphosphate + Adenylyl sulfate (R00529, EC 2.7.7.4). Catalysed by sulfate adenylyltransferase: NFIA_070730.
- Adenylyl sulfate => 3'-Phosphoadenylyl sulfate. ATP + Adenylyl sulfate <=> ADP + 3'-Phosphoadenylyl sulfate (R00509, EC 2.7.1.25). Catalysed by adenylylsulfate kinase: NFIA_014820.
- Adenylyl sulfate => P1,P4-Bis(5'-adenosyl)tetraphosphate. Adenylyl sulfate + ATP <=> Sulfate + P1,P4-Bis(5'-adenosyl)tetraphosphate (R01618, EC 2.7.7.53). Catalysed by sulfate adenylyltransferase (ADP) / ATP adenylyltransferase: NFIA_097810.

[Compounds on the reference map, across all species]
ATP; ADP; CO2; Ammonia; AMP; GDP; Glycine; DNA; GTP; RNA; Glyoxylate; 3'-Phosphoadenylyl sulfate; Adenosine 3',5'-bisphosphate; Sulfate; L-Glutamine; ITP; Urea; IDP; D-Ribose 5-phosphate; 5-Phospho-alpha-D-ribose 1-diphosphate; IMP; dATP; GMP; Adenine; Carbamoyl phosphate; dADP; Oxalate; Adenosine; Adenylyl sulfate; Guanine; Hypoxanthine; dGTP; HCO3-; Inosine; ADP-ribose; Deoxyguanosine; dAMP; dGDP; dGMP; Urate; Xanthine; Guanosine; Allantoate; Deoxyadenosine; 3',5'-Cyclic AMP; (S)-Ureidoglycolate; alpha-D-Ribose 1-phosphate; Xanthosine 5'-phosphate; XTP; Oxalureate; 3',5'-Cyclic GMP; Guanosine 3',5'-bis(diphosphate); P1,P4-Bis(5'-adenosyl)tetraphosphate; P1,P4-Bis(5'-guanosyl) tetraphosphate; dIDP; dITP; 3'-AMP; Oxamate; Xanthosine; (S)-Ureidoglycine; (R)(-)-Allantoin; (S)-Allantoin; 2',3'-Cyclic AMP; N-Formiminoglycine; 5-Phosphoribosylamine; Aminoimidazole ribotide; Adenosine tetraphosphate; Inosine 5'-tetraphosphate; N6-(1,2-Dicarboxyethyl)-AMP; 5'-Phosphoribosylglycinamide; 5-Amino-4-imidazolecarboxyamide; 5'-Phosphoribosyl-N-formylglycinamide; P1,P4-Bis(5'-xanthosyl) tetraphosphate; Guanosine 3'-diphosphate 5'-triphosphate; 2-(Formamido)-N1-(5'-phosphoribosyl)acetamidine; 1-(5'-Phosphoribosyl)-5-amino-4-imidazolecarboxamide; 1-(5'-Phosphoribosyl)-5-formamido-4-imidazolecarboxamide; 1-(5-Phospho-D-ribosyl)-5-amino-4-imidazolecarboxylate; 1-(5'-Phosphoribosyl)-5-amino-4-(N-succinocarboxamide)-imidazole; 5-Aminoimidazole; Deoxyinosine; Urate-3-ribonucleoside; 5-Ureido-4-imidazole carboxylate; 5-Amino-4-imidazole carboxylate; Acetyl adenylate; Guanosine 3'-phosphate; 2',3'-Cyclic GMP; Imidazolone; 2'-Deoxyinosine 5'-phosphate; P1,P3-Bis(5'-adenosyl) triphosphate; 5'-Benzoylphosphoadenosine; 5'-Butyrylphosphoinosine; 5-Hydroxyisourate; 5-Hydroxy-2-oxo-4-ureido-2,5-dihydro-1H-imidazole-5-carboxylate; 5-Carboxyamino-1-(5-phospho-D-ribosyl)imidazole; N6-Succino-2-amino-2'-deoxyadenylate; dZMP; dZDP; dZTP; 8-Hydroxyadenine; 2,8-Dihydroxyadenine

[Modules complete in this genome]
- De novo purine biosynthesis, PRPP + glutamine => IMP (M00048)
- Adenine ribonucleotide biosynthesis, IMP => ADP,ATP (M00049)
- Guanine ribonucleotide biosynthesis, IMP => GDP,GTP (M00050)
- Deoxyribonucleotide biosynthesis, ADP/GDP/CDP/UDP => dATP/dGTP/dCTP/dUTP (M00053)
- PRPP biosynthesis, ribose-5P => PRPP (M00005)
- Adenine ribonucleotide degradation, AMP => Urate (M00958)

[Related pathways]
- Pentose phosphate pathway; Arginine biosynthesis; Alanine, aspartate and glutamate metabolism; Glycine, serine and threonine metabolism; Histidine metabolism; Glyoxylate and dicarboxylate metabolism; Thiamine metabolism; Riboflavin metabolism; Folate biosynthesis
